Organism: Selaginella moellendorffii

Inferred computationally, by protein orthology, from the curated rice pathway; names of forms and residue numbers follow that pathway's proteins.

Steps:

Reaction 1: (+)-abscisic acid 8'-hydroxylase
Equation: ABA + NADPH + H+ + O2 -> 8'-hydroxyabscisate + NADP+ + H2O
Takes place in: cytosol
Catalyst: (+)-abscisic acid 8'-hydroxylase, (+)-abscisic acid 8'-hydroxylase activity (EC 1.14.14.137)
Where:
  ABA = (+)-abscisate
  (+)-abscisic acid 8'-hydroxylase = any of Homologues of cytochrome P450 (LOC_OS02G47470.1), Homologues of cytochrome P450 (LOC_OS09G28390.1)
  Homologues of cytochrome P450 (LOC_OS02G47470.1) = any of LOC9650889, CYP707A20, LOC9645833, CYP707A43
  Homologues of cytochrome P450 (LOC_OS09G28390.1) = any of LOC9657357, LOC9640340, LOC9647684, LOC9654272, LOC9650462, CYP707B2, CYP780A9, CYP780A1, LOC9645110, LOC9635719, LOC9641570, LOC9652863, LOC9633132, CYP780A5

Members (18): CYP707A20, CYP707A43, CYP707B2, CYP780A1, CYP780A5, CYP780A9, LOC9633132, LOC9635719, LOC9640340, LOC9641570, LOC9645110, LOC9645833, LOC9647684, LOC9650462, LOC9650889, LOC9652863, LOC9654272, LOC9657357

Pathway: Phaseic acid biosynthesis
Plant Reactome R-SMO-1119609; GO: phaseic acid biosynthetic process (GO:0010379)

Part of: Secondary metabolism